Lipopolysaccharide biosynthesis in Pseudomonas cavernae

Class: Bacterial outer membrane biogenesis. Proteins placed by automatic annotation (unreviewed entries).

Member: 3-deoxy-8-phosphooctulonate synthase (EC 2.5.1.55). Genes: kdsA (D3880_06730, A0A385YYY9)
  D-arabinose 5-phosphate + phosphoenolpyruvate + H2O = 3-deoxy-alpha-D-manno-2-octulosonate-8-phosphate + phosphate [RHEA:14053]
Member: Kdo2-lipid IVA acyltransferase (EC 2.3.1.241). Genes: lpxL (D3880_07485, A0A385Z124)
  an alpha-Kdo-(2->4)-alpha-Kdo-(2->6)-lipid IVA + a fatty acyl-[ACP] = an alpha-Kdo-(2->4)-alpha-Kdo-(2->6)-(acyl)-lipid IVA + holo-[ACP] [RHEA:69396]
